Organism: Mus musculus (translated from human by orthology)
Evidence: text mining, prediction, high-throughput screens or automatic expansion of pathway diagrams; not curated as such by hand

Text-mined or predicted regulation:
- Transcription factors without a cited paper, each regulates transcription of [this gene product]: Ctcf, Six5 [ENCODE-proximal]; Ets1, Fos, Spi1 [PAZAR, DoRothEA confidence D]; Zbtb11 [ReMap, DoRothEA confidence D]

Target: Pfdn6
Identifier: Q03958
Protein name: Prefoldin subunit 6